DUMP biosynthesis in Paragemmobacter kunshanensis

Class: Pyrimidine metabolism. Proteins placed by automatic annotation (unreviewed entries).

Sub-pathway: dUMP from dCTP (dUTP route)
Step 2 of 2: dUTP diphosphatase (EC 3.6.1.23). Genes: dut (G5V65_15615, A0A6M1U7D2)
  dUTP + H2O = dUMP + diphosphate + H(+) [RHEA:10248]
